Ubiquinone and other terpenoid-quinone biosynthesis - Arcanobacterium hippocoleae
KEGG pathway ahx00130
Organism: Arcanobacterium hippocoleae (Prokaryotes > Bacteria > Actinomycetota > Arcanobacterium)
Genes are placed on KEGG's reference pathway by orthology. The organism may not use every step.
Only part of this genome's gene assignments is listed here.
Class: Metabolism > Metabolism of cofactors and vitamins

Ubiquinone (UQ), also called coenzyme Q, and plastoquinone (PQ) are electron carriers in oxidative phosphorylation and photosynthesis, respectively. The quinoid nucleus of ubiquinone is derived from the shikimate pathway; 4-hydroxybenzoate is directly formed from chorismate in bacteria, while it can be formed from either chorismate or tyrosine in yeast. The following biosynthesis of terpenoid moiety involves reactions of prenylation, decarboxylation, and three hydroxylations alternating with three methylations. The order of these reactions are somewhat different between bacteria and yeast. Phylloquinone (vitamin K1), menaquinone (vitamin K2), and tocopherol (vitamin E) are fat-soluble vitamins. Phylloquinone is a compound present in all photosynthetic plants serving as a cofactor for photosystem I-mediated electron transport. Menaquinone is an obligatory component of the electron-transfer pathway in bacteria.

Reactions
* Chorismate <=> Isochorismate (R01717, EC 5.4.4.2). Catalysed by menaquinone-specific isochorismate synthase: RQN30_09910.
* Isochorismate => 2-Succinyl-5-enolpyruvyl-6-hydroxy-3-cyclohexene-1-carboxylate. Isochorismate + 2-Oxoglutarate <=> 2-Succinyl-5-enolpyruvyl-6-hydroxy-3-cyclohexene-1-carboxylate + CO2 (R08165, EC 2.2.1.9). Catalysed by 2-succinyl-5-enolpyruvyl-6-hydroxy-3-cyclohexene-1-carboxylate synthase: menD (RQN30_05070).
* 2-Succinylbenzoyl-CoA <=> 1,4-Dihydroxy-2-naphthoyl-CoA. 2-Succinylbenzoyl-CoA <=> 1,4-Dihydroxy-2-naphthoyl-CoA + H2O (R07263, EC 4.1.3.36). Catalysed by naphthoate synthase: RQN30_05085.
